Pathway: Biotin metabolism - Lytechinus pictus (painted urchin)
KEGG pathway lpic00780
Organism: Lytechinus pictus (painted urchin) (Eukaryotes > Animals > other Deuterostomes > Echinoderms)
Genes are placed on KEGG's reference pathway by orthology. The organism may not use every step.
Class: Metabolism > Metabolism of cofactors and vitamins

Reactions
- Malonyl-[acp] methyl ester => 3-Ketoglutaryl-[acp] methyl ester. Malonyl-[acp] methyl ester + Malonyl-[acyl-carrier protein] <=> 3-Ketoglutaryl-[acp] methyl ester + CO2 + Acyl-carrier protein (R10115, EC 2.3.1.179). Catalysed by 3-oxoacyl-[acyl-carrier-protein] synthase II: 129266449, 129266906.
- Glutaryl-[acp] methyl ester => 3-Ketopimeloyl-[acp] methyl ester. Glutaryl-[acp] methyl ester + Malonyl-[acyl-carrier protein] <=> 3-Ketopimeloyl-[acp] methyl ester + CO2 + Acyl-carrier protein (R10119, EC 2.3.1.179). Catalysed by 3-oxoacyl-[acyl-carrier-protein] synthase II: 129266449, 129266906.
- Biotin => Biotinyl-5'-AMP. ATP + Biotin <=> Diphosphate + Biotinyl-5'-AMP (R01074, EC 6.3.4.10, 6.3.4.11, 6.3.4.15, 6.3.4.9). Catalysed by biotin---protein ligase: 129259703.
- Biotinyl-5'-AMP => Holo-[carboxylase]. Biotinyl-5'-AMP + Apo-[carboxylase] <=> AMP + Holo-[carboxylase] (R05145, EC 6.3.4.10, 6.3.4.11, 6.3.4.15, 6.3.4.9). Catalysed by biotin---protein ligase: 129259703.
- Biocytin => L-Lysine + Biotin. Biocytin + H2O <=> Biotin + L-Lysine (R01077, EC 3.5.1.12). Catalysed by biotinidase: 129269525.
